Regulon: gene32028-v1.0-hybrid targets
Species: Fragaria vesca
Database: PlantRegMap
Method: promoter scan with the factor's binding motif, no further support

Genes with the motif in their promoter (1282):
gene28073-v1.0-hybrid, gene13130-v1.0-hybrid, gene22899-v1.0-hybrid, gene25642-v1.0-hybrid, gene09161-v1.0-hybrid, gene12108-v1.0-hybrid, gene28187-v1.0-hybrid, gene26752-v1.0-hybrid, gene09775-v1.0-hybrid, gene27298-v1.0-hybrid, gene20551-v1.0-hybrid, gene12805-v1.0-hybrid, gene13801-v1.0-hybrid, gene34159-v1.0-hybrid, gene14229-v1.0-hybrid, gene28747-v1.0-hybrid, gene29996-v1.0-hybrid, gene17091-v1.0-hybrid, gene08618-v1.0-hybrid, gene06166-v1.0-hybrid, gene05287-v1.0-hybrid, gene11328-v1.0-hybrid, gene25399-v1.0-hybrid, gene01670-v1.0-hybrid, gene22784-v1.0-hybrid,
gene28302-v1.0-hybrid, gene32224-v1.0-hybrid, gene12049-v1.0-hybrid, gene12096-v1.0-hybrid, gene02287-v1.0-hybrid, gene23708-v1.0-hybrid, gene32491-v1.0-hybrid, gene13575-v1.0-hybrid, gene08726-v1.0-hybrid, gene10153-v1.0-hybrid, gene25215-v1.0-hybrid, gene07776-v1.0-hybrid, gene26846-v1.0-hybrid, gene17711-v1.0-hybrid, gene12272-v1.0-hybrid, gene25675-v1.0-hybrid, gene12459-v1.0-hybrid, gene15712-v1.0-hybrid, gene14040-v1.0-hybrid, gene03047-v1.0-hybrid, gene18714-v1.0-hybrid, gene02199-v1.0-hybrid, gene30052-v1.0-hybrid, gene18265-v1.0-hybrid, gene03061-v1.0-hybrid,
gene11325-v1.0-hybrid, gene04983-v1.0-hybrid, gene24707-v1.0-hybrid, gene23670-v1.0-hybrid, gene17018-v1.0-hybrid, gene31318-v1.0-hybrid, gene30193-v1.0-hybrid, gene14059-v1.0-hybrid, gene11716-v1.0-hybrid, gene05328-v1.0-hybrid, gene03399-v1.0-hybrid, gene12597-v1.0-hybrid, gene16314-v1.0-hybrid, gene04250-v1.0-hybrid, gene27903-v1.0-hybrid, gene26340-v1.0-hybrid, gene00927-v1.0-hybrid, gene27755-v1.0-hybrid, gene13022-v1.0-hybrid, gene16413-v1.0-hybrid, gene20762-v1.0-hybrid, gene27544-v1.0-hybrid, gene31795-v1.0-hybrid, gene18157-v1.0-hybrid, gene03326-v1.0-hybrid,
gene27879-v1.0-hybrid, gene02662-v1.0-hybrid, gene26082-v1.0-hybrid, gene10415-v1.0-hybrid, gene01721-v1.0-hybrid, gene34443-v1.0-hybrid, gene19155-v1.0-hybrid, gene09923-v1.0-hybrid, gene06167-v1.0-hybrid, gene34364-v1.0-hybrid, gene26364-v1.0-hybrid, gene17729-v1.0-hybrid, gene01451-v1.0-hybrid, gene03689-v1.0-hybrid, gene25571-v1.0-hybrid, gene14026-v1.0-hybrid, gene14032-v1.0-hybrid, gene23593-v1.0-hybrid, gene12880-v1.0-hybrid, gene04912-v1.0-hybrid, gene16500-v1.0-hybrid, gene10772-v1.0-hybrid, gene20913-v1.0-hybrid, gene27297-v1.0-hybrid, gene32231-v1.0-hybrid,
gene35156-v1.0-hybrid, gene11108-v1.0-hybrid, gene21612-v1.0-hybrid, gene32700-v1.0-hybrid, gene23490-v1.0-hybrid, gene12005-v1.0-hybrid, gene15559-v1.0-hybrid, gene11331-v1.0-hybrid, gene24495-v1.0-hybrid, gene33862-v1.0-hybrid, gene24135-v1.0-hybrid, gene19041-v1.0-hybrid, gene31502-v1.0-hybrid, gene25606-v1.0-hybrid, gene08768-v1.0-hybrid, gene24807-v1.0-hybrid, gene27397-v1.0-hybrid, gene07688-v1.0-hybrid, gene17919-v1.0-hybrid, gene14027-v1.0-hybrid, gene14665-v1.0-hybrid, gene25925-v1.0-hybrid, gene20421-v1.0-hybrid, gene34910-v1.0-hybrid, gene18290-v1.0-hybrid,
gene18828-v1.0-hybrid, gene21942-v1.0-hybrid, gene12763-v1.0-hybrid, gene02317-v1.0-hybrid, gene17716-v1.0-hybrid, gene20931-v1.0-hybrid, gene20185-v1.0-hybrid, gene29176-v1.0-hybrid, gene06313-v1.0-hybrid, gene19933-v1.0-hybrid, gene25809-v1.0-hybrid, gene26502-v1.0-hybrid, gene10690-v1.0-hybrid, gene12630-v1.0-hybrid, gene31978-v1.0-hybrid, gene11900-v1.0-hybrid, gene11222-v1.0-hybrid, gene11390-v1.0-hybrid, gene03208-v1.0-hybrid, gene02022-v1.0-hybrid, gene33406-v1.0-hybrid, gene20443-v1.0-hybrid, gene02397-v1.0-hybrid, gene23842-v1.0-hybrid, gene07044-v1.0-hybrid,
gene03914-v1.0-hybrid, gene17752-v1.0-hybrid, gene28511-v1.0-hybrid, gene31633-v1.0-hybrid, gene09731-v1.0-hybrid, gene05330-v1.0-hybrid, gene02561-v1.0-hybrid, gene18504-v1.0-hybrid, gene12359-v1.0-hybrid, gene23632-v1.0-hybrid, gene27908-v1.0-hybrid, gene22874-v1.0-hybrid, gene25616-v1.0-hybrid, gene32042-v1.0-hybrid, gene18935-v1.0-hybrid, gene21572-v1.0-hybrid, gene01558-v1.0-hybrid, gene31703-v1.0-hybrid, gene34362-v1.0-hybrid, gene16889-v1.0-hybrid, gene31574-v1.0-hybrid, gene10474-v1.0-hybrid, gene22052-v1.0-hybrid, gene19963-v1.0-hybrid, gene04932-v1.0-hybrid,
gene32043-v1.0-hybrid, gene30971-v1.0-hybrid, gene09148-v1.0-hybrid, gene03873-v1.0-hybrid, gene20119-v1.0-hybrid, gene23468-v1.0-hybrid, gene06633-v1.0-hybrid, gene03062-v1.0-hybrid, gene11620-v1.0-hybrid, gene01278-v1.0-hybrid, gene29519-v1.0-hybrid, gene26180-v1.0-hybrid, gene13853-v1.0-hybrid, gene13351-v1.0-hybrid, gene03387-v1.0-hybrid, gene31485-v1.0-hybrid, gene26058-v1.0-hybrid, gene32572-v1.0-hybrid, gene07994-v1.0-hybrid, gene01020-v1.0-hybrid, gene17667-v1.0-hybrid, gene30511-v1.0-hybrid, gene09496-v1.0-hybrid, gene05224-v1.0-hybrid, gene28772-v1.0-hybrid,
gene30894-v1.0-hybrid, gene24253-v1.0-hybrid, gene03151-v1.0-hybrid, gene06457-v1.0-hybrid, gene10594-v1.0-hybrid, gene22450-v1.0-hybrid, gene31455-v1.0-hybrid, gene01936-v1.0-hybrid, gene21927-v1.0-hybrid, gene14491-v1.0-hybrid, gene34614-v1.0-hybrid, gene20258-v1.0-hybrid, gene08287-v1.0-hybrid, gene05693-v1.0-hybrid, gene10970-v1.0-hybrid, gene23288-v1.0-hybrid, gene31177-v1.0-hybrid, gene24338-v1.0-hybrid, gene34631-v1.0-hybrid, gene16797-v1.0-hybrid, gene09210-v1.0-hybrid, gene34684-v1.0-hybrid, gene28114-v1.0-hybrid, gene02513-v1.0-hybrid, gene20096-v1.0-hybrid,
gene31088-v1.0-hybrid, gene27642-v1.0-hybrid, gene19751-v1.0-hybrid, gene26614-v1.0-hybrid, gene23392-v1.0-hybrid, gene06730-v1.0-hybrid, gene07041-v1.0-hybrid, gene10077-v1.0-hybrid, gene27006-v1.0-hybrid, gene12922-v1.0-hybrid, gene24332-v1.0-hybrid, gene34380-v1.0-hybrid, gene10582-v1.0-hybrid, gene10380-v1.0-hybrid, gene28237-v1.0-hybrid, gene08204-v1.0-hybrid, gene15992-v1.0-hybrid, gene21448-v1.0-hybrid, gene08218-v1.0-hybrid, gene03577-v1.0-hybrid, gene26545-v1.0-hybrid, gene26930-v1.0-hybrid, gene15358-v1.0-hybrid, gene04848-v1.0-hybrid, gene12044-v1.0-hybrid,
gene13254-v1.0-hybrid, gene10589-v1.0-hybrid, gene06552-v1.0-hybrid, gene23904-v1.0-hybrid, gene29043-v1.0-hybrid, gene25007-v1.0-hybrid, gene02129-v1.0-hybrid, gene19914-v1.0-hybrid, gene25192-v1.0-hybrid, gene15580-v1.0-hybrid, gene01952-v1.0-hybrid, gene11745-v1.0-hybrid, gene00548-v1.0-hybrid, gene33868-v1.0-hybrid, gene25341-v1.0-hybrid, gene16582-v1.0-hybrid, gene08369-v1.0-hybrid, gene05170-v1.0-hybrid, gene00890-v1.0-hybrid, gene04396-v1.0-hybrid, gene14446-v1.0-hybrid, gene08126-v1.0-hybrid, gene01908-v1.0-hybrid, gene12371-v1.0-hybrid, gene19628-v1.0-hybrid,
gene14093-v1.0-hybrid, gene23581-v1.0-hybrid, gene11276-v1.0-hybrid, gene25597-v1.0-hybrid, gene14039-v1.0-hybrid, gene00712-v1.0-hybrid, gene10143-v1.0-hybrid, gene34366-v1.0-hybrid, gene11843-v1.0-hybrid, gene07772-v1.0-hybrid, gene03098-v1.0-hybrid, gene22461-v1.0-hybrid, gene34948-v1.0-hybrid, gene28090-v1.0-hybrid, gene13703-v1.0-hybrid, gene28165-v1.0-hybrid, gene30587-v1.0-hybrid, gene27741-v1.0-hybrid, gene08971-v1.0-hybrid, gene25366-v1.0-hybrid, gene27044-v1.0-hybrid, gene31846-v1.0-hybrid, gene17388-v1.0-hybrid, gene06335-v1.0-hybrid, gene26103-v1.0-hybrid,
gene00092-v1.0-hybrid, gene20603-v1.0-hybrid, gene19192-v1.0-hybrid, gene23105-v1.0-hybrid, gene13704-v1.0-hybrid, gene02457-v1.0-hybrid, gene15993-v1.0-hybrid, gene01052-v1.0-hybrid, gene00577-v1.0-hybrid, gene14259-v1.0-hybrid, gene26159-v1.0-hybrid, gene07631-v1.0-hybrid, gene10600-v1.0-hybrid, gene17832-v1.0-hybrid, gene22147-v1.0-hybrid, gene21458-v1.0-hybrid, gene34690-v1.0-hybrid, gene31340-v1.0-hybrid, gene17526-v1.0-hybrid, gene21354-v1.0-hybrid, gene06078-v1.0-hybrid, gene31728-v1.0-hybrid, gene01094-v1.0-hybrid, gene32657-v1.0-hybrid, gene05897-v1.0-hybrid,
gene13037-v1.0-hybrid, gene17652-v1.0-hybrid, gene30328-v1.0-hybrid, gene02690-v1.0-hybrid, gene01741-v1.0-hybrid, gene07702-v1.0-hybrid, gene17843-v1.0-hybrid, gene12054-v1.0-hybrid, gene32473-v1.0-hybrid, gene02305-v1.0-hybrid, gene01753-v1.0-hybrid, gene12980-v1.0-hybrid, gene15581-v1.0-hybrid, gene22265-v1.0-hybrid, gene14762-v1.0-hybrid, gene04985-v1.0-hybrid, gene30399-v1.0-hybrid, gene07928-v1.0-hybrid, gene23072-v1.0-hybrid, gene01201-v1.0-hybrid, gene28494-v1.0-hybrid, gene25865-v1.0-hybrid, gene28829-v1.0-hybrid, gene22501-v1.0-hybrid, gene11264-v1.0-hybrid,
gene00317-v1.0-hybrid, gene17041-v1.0-hybrid, gene13528-v1.0-hybrid, gene07072-v1.0-hybrid, gene10597-v1.0-hybrid, gene28091-v1.0-hybrid, gene27842-v1.0-hybrid, gene00558-v1.0-hybrid, gene30433-v1.0-hybrid, gene18632-v1.0-hybrid, gene01073-v1.0-hybrid, gene12990-v1.0-hybrid, gene20799-v1.0-hybrid, gene30510-v1.0-hybrid, gene32319-v1.0-hybrid, gene15761-v1.0-hybrid, gene16478-v1.0-hybrid, gene32159-v1.0-hybrid, gene10703-v1.0-hybrid, gene20363-v1.0-hybrid, gene08568-v1.0-hybrid, gene01086-v1.0-hybrid, gene26829-v1.0-hybrid, gene06805-v1.0-hybrid, gene17028-v1.0-hybrid,
gene20435-v1.0-hybrid, gene30718-v1.0-hybrid, gene03327-v1.0-hybrid, gene35034-v1.0-hybrid, gene00162-v1.0-hybrid, gene01512-v1.0-hybrid, gene12113-v1.0-hybrid, gene19886-v1.0-hybrid, gene24367-v1.0-hybrid, gene27845-v1.0-hybrid, gene09201-v1.0-hybrid, gene31249-v1.0-hybrid, gene32602-v1.0-hybrid, gene17019-v1.0-hybrid, gene26037-v1.0-hybrid, gene20462-v1.0-hybrid, gene11773-v1.0-hybrid, gene18922-v1.0-hybrid, gene28857-v1.0-hybrid, gene20138-v1.0-hybrid, gene26137-v1.0-hybrid, gene02173-v1.0-hybrid, gene02472-v1.0-hybrid, gene28420-v1.0-hybrid, gene29143-v1.0-hybrid,
gene30204-v1.0-hybrid, gene13471-v1.0-hybrid, gene05753-v1.0-hybrid, gene13539-v1.0-hybrid, gene29981-v1.0-hybrid, gene24882-v1.0-hybrid, gene27032-v1.0-hybrid, gene09160-v1.0-hybrid, gene13790-v1.0-hybrid, gene15114-v1.0-hybrid, gene09132-v1.0-hybrid, gene10613-v1.0-hybrid, gene22683-v1.0-hybrid, gene15841-v1.0-hybrid, gene24178-v1.0-hybrid, gene19164-v1.0-hybrid, gene22264-v1.0-hybrid, gene21526-v1.0-hybrid, gene34005-v1.0-hybrid, gene34809-v1.0-hybrid, gene09492-v1.0-hybrid, gene06115-v1.0-hybrid, gene11580-v1.0-hybrid, gene13341-v1.0-hybrid, gene28929-v1.0-hybrid,
gene07707-v1.0-hybrid, gene09133-v1.0-hybrid, gene08863-v1.0-hybrid, gene29815-v1.0-hybrid, gene09465-v1.0-hybrid, gene31408-v1.0-hybrid, gene21335-v1.0-hybrid, gene32080-v1.0-hybrid, gene26079-v1.0-hybrid, gene23140-v1.0-hybrid, gene12744-v1.0-hybrid, gene35097-v1.0-hybrid, gene23749-v1.0-hybrid, gene07664-v1.0-hybrid, gene14126-v1.0-hybrid, gene18140-v1.0-hybrid, gene02313-v1.0-hybrid, gene18281-v1.0-hybrid, gene20317-v1.0-hybrid, gene30869-v1.0-hybrid, gene14014-v1.0-hybrid, gene05117-v1.0-hybrid, gene02456-v1.0-hybrid, gene29177-v1.0-hybrid, gene20263-v1.0-hybrid,
gene16694-v1.0-hybrid, gene12568-v1.0-hybrid, gene11559-v1.0-hybrid, gene01470-v1.0-hybrid, gene32120-v1.0-hybrid, gene31447-v1.0-hybrid, gene17214-v1.0-hybrid, gene11781-v1.0-hybrid, gene08817-v1.0-hybrid, gene05198-v1.0-hybrid, gene14884-v1.0-hybrid, gene06160-v1.0-hybrid, gene28055-v1.0-hybrid, gene31718-v1.0-hybrid, gene22010-v1.0-hybrid, gene03690-v1.0-hybrid, gene05857-v1.0-hybrid, gene31477-v1.0-hybrid, gene20329-v1.0-hybrid, gene18827-v1.0-hybrid, gene04441-v1.0-hybrid, gene15473-v1.0-hybrid, gene18909-v1.0-hybrid, gene13622-v1.0-hybrid, gene09026-v1.0-hybrid,
gene33969-v1.0-hybrid, gene25488-v1.0-hybrid, gene09922-v1.0-hybrid, gene11278-v1.0-hybrid, gene28657-v1.0-hybrid, gene16494-v1.0-hybrid, gene29201-v1.0-hybrid, gene13538-v1.0-hybrid, gene28725-v1.0-hybrid, gene08432-v1.0-hybrid, gene06168-v1.0-hybrid, gene25453-v1.0-hybrid, gene26190-v1.0-hybrid, gene23604-v1.0-hybrid, gene21960-v1.0-hybrid, gene05270-v1.0-hybrid, gene17461-v1.0-hybrid, gene30252-v1.0-hybrid, gene02497-v1.0-hybrid, gene04500-v1.0-hybrid, gene16018-v1.0-hybrid, gene25588-v1.0-hybrid, gene30264-v1.0-hybrid, gene25657-v1.0-hybrid, gene24337-v1.0-hybrid,
gene30389-v1.0-hybrid, gene19885-v1.0-hybrid, gene25717-v1.0-hybrid, gene33880-v1.0-hybrid, gene15396-v1.0-hybrid, gene20238-v1.0-hybrid, gene22425-v1.0-hybrid, gene35100-v1.0-hybrid, gene29984-v1.0-hybrid, gene12256-v1.0-hybrid, gene21376-v1.0-hybrid, gene00965-v1.0-hybrid, gene00387-v1.0-hybrid, gene31925-v1.0-hybrid, gene29921-v1.0-hybrid, gene02526-v1.0-hybrid, gene20550-v1.0-hybrid, gene01552-v1.0-hybrid, gene09056-v1.0-hybrid, gene26342-v1.0-hybrid, gene21176-v1.0-hybrid, gene04815-v1.0-hybrid, gene06410-v1.0-hybrid, gene11885-v1.0-hybrid, gene29066-v1.0-hybrid,
gene09156-v1.0-hybrid, gene25442-v1.0-hybrid, gene22081-v1.0-hybrid, gene10839-v1.0-hybrid, gene13495-v1.0-hybrid, gene12392-v1.0-hybrid, gene09597-v1.0-hybrid, gene35123-v1.0-hybrid, gene11205-v1.0-hybrid, gene07898-v1.0-hybrid, gene15223-v1.0-hybrid, gene10522-v1.0-hybrid, gene26821-v1.0-hybrid, gene16497-v1.0-hybrid, gene11308-v1.0-hybrid, gene27794-v1.0-hybrid, gene18072-v1.0-hybrid, gene05767-v1.0-hybrid, gene13388-v1.0-hybrid, gene34079-v1.0-hybrid, gene21026-v1.0-hybrid, gene33878-v1.0-hybrid, gene07531-v1.0-hybrid, gene31573-v1.0-hybrid, gene16527-v1.0-hybrid,
gene15322-v1.0-hybrid, gene15523-v1.0-hybrid, gene17366-v1.0-hybrid, gene30693-v1.0-hybrid, gene05768-v1.0-hybrid, gene17651-v1.0-hybrid, gene08508-v1.0-hybrid, gene24483-v1.0-hybrid, gene24034-v1.0-hybrid, gene13474-v1.0-hybrid, gene03373-v1.0-hybrid, gene12670-v1.0-hybrid, gene16498-v1.0-hybrid, gene15305-v1.0-hybrid, gene10731-v1.0-hybrid, gene25547-v1.0-hybrid, gene03181-v1.0-hybrid, gene30021-v1.0-hybrid, gene18460-v1.0-hybrid, gene25627-v1.0-hybrid, gene00340-v1.0-hybrid, gene08162-v1.0-hybrid, gene01630-v1.0-hybrid, gene34100-v1.0-hybrid, gene18615-v1.0-hybrid,
gene32500-v1.0-hybrid, gene21194-v1.0-hybrid, gene31624-v1.0-hybrid, gene01438-v1.0-hybrid, gene27819-v1.0-hybrid, gene00946-v1.0-hybrid, gene32540-v1.0-hybrid, gene14792-v1.0-hybrid, gene21331-v1.0-hybrid, gene28695-v1.0-hybrid, gene09732-v1.0-hybrid, gene14217-v1.0-hybrid, gene27617-v1.0-hybrid, gene10668-v1.0-hybrid, gene13482-v1.0-hybrid, gene19598-v1.0-hybrid, gene17059-v1.0-hybrid, gene31224-v1.0-hybrid, gene27289-v1.0-hybrid, gene06623-v1.0-hybrid, gene03011-v1.0-hybrid, gene10103-v1.0-hybrid, gene27144-v1.0-hybrid, gene13315-v1.0-hybrid, gene22646-v1.0-hybrid,
gene04218-v1.0-hybrid, gene11520-v1.0-hybrid, gene17646-v1.0-hybrid, gene21218-v1.0-hybrid, gene21657-v1.0-hybrid, gene02024-v1.0-hybrid, gene11018-v1.0-hybrid, gene18031-v1.0-hybrid, gene13877-v1.0-hybrid, gene31549-v1.0-hybrid, gene19918-v1.0-hybrid, gene11177-v1.0-hybrid, gene06085-v1.0-hybrid, gene15721-v1.0-hybrid, gene27150-v1.0-hybrid, gene19090-v1.0-hybrid, gene00818-v1.0-hybrid, gene24858-v1.0-hybrid, gene11087-v1.0-hybrid, gene20259-v1.0-hybrid, gene18462-v1.0-hybrid, gene19977-v1.0-hybrid, gene20236-v1.0-hybrid, gene27143-v1.0-hybrid, gene34217-v1.0-hybrid,
gene01325-v1.0-hybrid, gene07709-v1.0-hybrid, gene25056-v1.0-hybrid, gene12804-v1.0-hybrid, gene26128-v1.0-hybrid, gene30695-v1.0-hybrid, gene08163-v1.0-hybrid, gene17686-v1.0-hybrid, gene11277-v1.0-hybrid, gene30504-v1.0-hybrid, gene12669-v1.0-hybrid, gene27818-v1.0-hybrid, gene01351-v1.0-hybrid, gene04872-v1.0-hybrid, gene21091-v1.0-hybrid, gene06511-v1.0-hybrid, gene17603-v1.0-hybrid, gene20592-v1.0-hybrid, gene18415-v1.0-hybrid, gene27084-v1.0-hybrid, gene09932-v1.0-hybrid, gene08605-v1.0-hybrid, gene15844-v1.0-hybrid, gene30179-v1.0-hybrid, gene18393-v1.0-hybrid,
gene27011-v1.0-hybrid, gene14838-v1.0-hybrid, gene14822-v1.0-hybrid, gene21332-v1.0-hybrid, gene21837-v1.0-hybrid, gene26787-v1.0-hybrid, gene14721-v1.0-hybrid, gene28982-v1.0-hybrid, gene28661-v1.0-hybrid, gene23561-v1.0-hybrid, gene17506-v1.0-hybrid, gene02684-v1.0-hybrid, gene10251-v1.0-hybrid, gene10399-v1.0-hybrid, gene20458-v1.0-hybrid, gene13002-v1.0-hybrid, gene12511-v1.0-hybrid, gene23485-v1.0-hybrid, gene28825-v1.0-hybrid, gene18286-v1.0-hybrid, gene15940-v1.0-hybrid, gene28131-v1.0-hybrid, gene25055-v1.0-hybrid, gene15225-v1.0-hybrid, gene07596-v1.0-hybrid,
gene29737-v1.0-hybrid, gene01982-v1.0-hybrid, gene30067-v1.0-hybrid, gene19246-v1.0-hybrid, gene03715-v1.0-hybrid, gene12479-v1.0-hybrid, gene09535-v1.0-hybrid, gene12043-v1.0-hybrid, gene17174-v1.0-hybrid, gene18252-v1.0-hybrid, gene04272-v1.0-hybrid, gene06721-v1.0-hybrid, gene32254-v1.0-hybrid, gene28572-v1.0-hybrid, gene21310-v1.0-hybrid, gene22343-v1.0-hybrid, gene27941-v1.0-hybrid, gene18863-v1.0-hybrid, gene09625-v1.0-hybrid, gene27639-v1.0-hybrid, gene12286-v1.0-hybrid, gene09122-v1.0-hybrid, gene10705-v1.0-hybrid, gene17704-v1.0-hybrid, gene25050-v1.0-hybrid,
gene11178-v1.0-hybrid, gene26398-v1.0-hybrid, gene08533-v1.0-hybrid, gene09363-v1.0-hybrid, gene25619-v1.0-hybrid, gene17802-v1.0-hybrid, gene16509-v1.0-hybrid, gene34315-v1.0-hybrid, gene14842-v1.0-hybrid, gene11307-v1.0-hybrid, gene27529-v1.0-hybrid, gene26046-v1.0-hybrid, gene21803-v1.0-hybrid, gene02454-v1.0-hybrid, gene07606-v1.0-hybrid, gene26179-v1.0-hybrid, gene13952-v1.0-hybrid, gene11697-v1.0-hybrid, gene16988-v1.0-hybrid, gene18325-v1.0-hybrid, gene29463-v1.0-hybrid, gene01280-v1.0-hybrid, gene16040-v1.0-hybrid, gene01867-v1.0-hybrid, gene30477-v1.0-hybrid,
gene11886-v1.0-hybrid, gene30194-v1.0-hybrid, gene17607-v1.0-hybrid, gene13421-v1.0-hybrid, gene05510-v1.0-hybrid, gene17052-v1.0-hybrid, gene01277-v1.0-hybrid, gene13661-v1.0-hybrid, gene32118-v1.0-hybrid, gene24766-v1.0-hybrid, gene27630-v1.0-hybrid, gene11631-v1.0-hybrid, gene01207-v1.0-hybrid, gene35195-v1.0-hybrid, gene08271-v1.0-hybrid, gene21937-v1.0-hybrid, gene02227-v1.0-hybrid, gene00671-v1.0-hybrid, gene29658-v1.0-hybrid, gene18350-v1.0-hybrid, gene01890-v1.0-hybrid, gene17060-v1.0-hybrid, gene00455-v1.0-hybrid, gene08217-v1.0-hybrid, gene17713-v1.0-hybrid,
gene09693-v1.0-hybrid, gene18225-v1.0-hybrid, gene00826-v1.0-hybrid, gene02413-v1.0-hybrid, gene30445-v1.0-hybrid, gene22595-v1.0-hybrid, gene14277-v1.0-hybrid, gene34345-v1.0-hybrid, gene34239-v1.0-hybrid, gene33888-v1.0-hybrid, gene28842-v1.0-hybrid, gene06689-v1.0-hybrid, gene20420-v1.0-hybrid, gene03447-v1.0-hybrid, gene27457-v1.0-hybrid, gene07591-v1.0-hybrid, gene28913-v1.0-hybrid, gene31724-v1.0-hybrid, gene24046-v1.0-hybrid, gene32405-v1.0-hybrid, gene26456-v1.0-hybrid, gene12829-v1.0-hybrid, gene04464-v1.0-hybrid, gene09734-v1.0-hybrid, gene27402-v1.0-hybrid,
gene17868-v1.0-hybrid, gene24103-v1.0-hybrid, gene24605-v1.0-hybrid, gene12678-v1.0-hybrid, gene35223-v1.0-hybrid, gene19752-v1.0-hybrid, gene12838-v1.0-hybrid, gene25924-v1.0-hybrid, gene05754-v1.0-hybrid, gene11632-v1.0-hybrid, gene10806-v1.0-hybrid, gene32678-v1.0-hybrid, gene13446-v1.0-hybrid, gene34558-v1.0-hybrid, gene18293-v1.0-hybrid, gene28741-v1.0-hybrid, gene17280-v1.0-hybrid, gene34462-v1.0-hybrid, gene00540-v1.0-hybrid, gene12425-v1.0-hybrid, gene28603-v1.0-hybrid, gene26515-v1.0-hybrid, gene00449-v1.0-hybrid, gene00741-v1.0-hybrid, gene26621-v1.0-hybrid,
gene21656-v1.0-hybrid, gene11756-v1.0-hybrid, gene20914-v1.0-hybrid, gene35206-v1.0-hybrid, gene06704-v1.0-hybrid, gene32642-v1.0-hybrid, gene34269-v1.0-hybrid, gene03167-v1.0-hybrid, gene32455-v1.0-hybrid, gene24136-v1.0-hybrid, gene33967-v1.0-hybrid, gene15334-v1.0-hybrid, gene28192-v1.0-hybrid, gene15739-v1.0-hybrid, gene12344-v1.0-hybrid, gene10949-v1.0-hybrid, gene25352-v1.0-hybrid, gene30703-v1.0-hybrid, gene23494-v1.0-hybrid, gene10414-v1.0-hybrid, gene34176-v1.0-hybrid, gene11837-v1.0-hybrid, gene12936-v1.0-hybrid, gene28575-v1.0-hybrid, gene11903-v1.0-hybrid,
gene19547-v1.0-hybrid, gene17527-v1.0-hybrid, gene24769-v1.0-hybrid, gene10996-v1.0-hybrid, gene02525-v1.0-hybrid, gene15350-v1.0-hybrid, gene04555-v1.0-hybrid, gene19785-v1.0-hybrid, gene13257-v1.0-hybrid, gene23796-v1.0-hybrid, gene03198-v1.0-hybrid, gene23175-v1.0-hybrid, gene27139-v1.0-hybrid, gene27537-v1.0-hybrid, gene23594-v1.0-hybrid, gene25585-v1.0-hybrid, gene34744-v1.0-hybrid, gene23597-v1.0-hybrid, gene07572-v1.0-hybrid, gene15134-v1.0-hybrid, gene22840-v1.0-hybrid, gene26450-v1.0-hybrid, gene14038-v1.0-hybrid, gene08022-v1.0-hybrid, gene01055-v1.0-hybrid,
gene12846-v1.0-hybrid, gene30889-v1.0-hybrid, gene30082-v1.0-hybrid, gene00640-v1.0-hybrid, gene17725-v1.0-hybrid, gene16508-v1.0-hybrid, gene23495-v1.0-hybrid, gene23738-v1.0-hybrid, gene29505-v1.0-hybrid, gene28782-v1.0-hybrid, gene13016-v1.0-hybrid, gene30426-v1.0-hybrid, gene00197-v1.0-hybrid, gene06893-v1.0-hybrid, gene06785-v1.0-hybrid, gene04868-v1.0-hybrid, gene32352-v1.0-hybrid, gene07929-v1.0-hybrid, gene20566-v1.0-hybrid, gene00873-v1.0-hybrid, gene08439-v1.0-hybrid, gene13513-v1.0-hybrid, gene26766-v1.0-hybrid, gene20849-v1.0-hybrid, gene04571-v1.0-hybrid,
gene30494-v1.0-hybrid, gene29836-v1.0-hybrid, gene21491-v1.0-hybrid, gene22354-v1.0-hybrid, gene15113-v1.0-hybrid, gene31199-v1.0-hybrid, gene18825-v1.0-hybrid, gene21911-v1.0-hybrid, gene21139-v1.0-hybrid, gene06052-v1.0-hybrid, gene03979-v1.0-hybrid, gene12329-v1.0-hybrid, gene22449-v1.0-hybrid, gene09624-v1.0-hybrid, gene21195-v1.0-hybrid, gene21168-v1.0-hybrid, gene07962-v1.0-hybrid, gene22458-v1.0-hybrid, gene09598-v1.0-hybrid, gene14100-v1.0-hybrid, gene19856-v1.0-hybrid, gene29803-v1.0-hybrid, gene13610-v1.0-hybrid, gene27452-v1.0-hybrid, gene00680-v1.0-hybrid,
gene01133-v1.0-hybrid, gene00746-v1.0-hybrid, gene03763-v1.0-hybrid, gene26289-v1.0-hybrid, gene21490-v1.0-hybrid, gene05855-v1.0-hybrid, gene29814-v1.0-hybrid, gene23516-v1.0-hybrid, gene21500-v1.0-hybrid, gene30870-v1.0-hybrid, gene25981-v1.0-hybrid, gene03200-v1.0-hybrid, gene24145-v1.0-hybrid, gene30316-v1.0-hybrid, gene18492-v1.0-hybrid, gene15321-v1.0-hybrid, gene34622-v1.0-hybrid, gene15260-v1.0-hybrid, gene05457-v1.0-hybrid, gene03467-v1.0-hybrid, gene12525-v1.0-hybrid, gene06792-v1.0-hybrid, gene06569-v1.0-hybrid, gene13632-v1.0-hybrid, gene26638-v1.0-hybrid,
gene19571-v1.0-hybrid, gene24637-v1.0-hybrid, gene28421-v1.0-hybrid, gene19591-v1.0-hybrid, gene00354-v1.0-hybrid, gene13968-v1.0-hybrid, gene23515-v1.0-hybrid, gene18610-v1.0-hybrid, gene02558-v1.0-hybrid, gene03675-v1.0-hybrid, gene32492-v1.0-hybrid, gene10618-v1.0-hybrid, gene01326-v1.0-hybrid, gene17389-v1.0-hybrid, gene28437-v1.0-hybrid, gene09188-v1.0-hybrid, gene13588-v1.0-hybrid, gene11677-v1.0-hybrid, gene13366-v1.0-hybrid, gene26786-v1.0-hybrid, gene29912-v1.0-hybrid, gene29089-v1.0-hybrid, gene00100-v1.0-hybrid, gene29782-v1.0-hybrid, gene21616-v1.0-hybrid,
gene09848-v1.0-hybrid, gene11512-v1.0-hybrid, gene22988-v1.0-hybrid, gene06113-v1.0-hybrid, gene21568-v1.0-hybrid, gene09435-v1.0-hybrid, gene29443-v1.0-hybrid, gene03048-v1.0-hybrid, gene16969-v1.0-hybrid, gene03626-v1.0-hybrid, gene34647-v1.0-hybrid, gene26446-v1.0-hybrid, gene18008-v1.0-hybrid, gene15673-v1.0-hybrid, gene24584-v1.0-hybrid, gene08295-v1.0-hybrid, gene16926-v1.0-hybrid, gene15109-v1.0-hybrid, gene01828-v1.0-hybrid, gene23451-v1.0-hybrid, gene03514-v1.0-hybrid, gene28524-v1.0-hybrid, gene31586-v1.0-hybrid, gene34161-v1.0-hybrid, gene21280-v1.0-hybrid,
gene28419-v1.0-hybrid, gene34830-v1.0-hybrid, gene11526-v1.0-hybrid, gene27683-v1.0-hybrid, gene06625-v1.0-hybrid, gene18122-v1.0-hybrid, gene20798-v1.0-hybrid, gene32139-v1.0-hybrid, gene31711-v1.0-hybrid, gene30868-v1.0-hybrid, gene31150-v1.0-hybrid, gene20457-v1.0-hybrid, gene10743-v1.0-hybrid, gene18979-v1.0-hybrid, gene28238-v1.0-hybrid, gene14091-v1.0-hybrid, gene20404-v1.0-hybrid, gene21138-v1.0-hybrid, gene00952-v1.0-hybrid, gene08652-v1.0-hybrid, gene20684-v1.0-hybrid, gene11216-v1.0-hybrid, gene21574-v1.0-hybrid, gene07991-v1.0-hybrid, gene02432-v1.0-hybrid,
gene21438-v1.0-hybrid, gene16631-v1.0-hybrid, gene09931-v1.0-hybrid, gene23777-v1.0-hybrid, gene32332-v1.0-hybrid, gene21813-v1.0-hybrid, gene16759-v1.0-hybrid, gene33814-v1.0-hybrid, gene34093-v1.0-hybrid, gene05994-v1.0-hybrid, gene21768-v1.0-hybrid, gene12632-v1.0-hybrid, gene10639-v1.0-hybrid, gene21006-v1.0-hybrid, gene18332-v1.0-hybrid, gene05396-v1.0-hybrid, gene17146-v1.0-hybrid, gene24986-v1.0-hybrid, gene08557-v1.0-hybrid, gene20572-v1.0-hybrid, gene12143-v1.0-hybrid, gene24600-v1.0-hybrid, gene12629-v1.0-hybrid, gene05050-v1.0-hybrid, gene22729-v1.0-hybrid,
gene30483-v1.0-hybrid, gene09436-v1.0-hybrid, gene23421-v1.0-hybrid, gene26957-v1.0-hybrid, gene18118-v1.0-hybrid, gene25456-v1.0-hybrid, gene06603-v1.0-hybrid, gene23089-v1.0-hybrid, gene18876-v1.0-hybrid, gene34264-v1.0-hybrid, gene22934-v1.0-hybrid, gene09899-v1.0-hybrid, gene02327-v1.0-hybrid, gene04869-v1.0-hybrid, gene11798-v1.0-hybrid, gene16414-v1.0-hybrid, gene07922-v1.0-hybrid, gene00481-v1.0-hybrid, gene24403-v1.0-hybrid, gene08705-v1.0-hybrid, gene16270-v1.0-hybrid, gene23447-v1.0-hybrid, gene09025-v1.0-hybrid, gene15517-v1.0-hybrid, gene06387-v1.0-hybrid,
gene15188-v1.0-hybrid, gene05395-v1.0-hybrid, gene31744-v1.0-hybrid, gene30442-v1.0-hybrid, gene14684-v1.0-hybrid, gene12194-v1.0-hybrid, gene26287-v1.0-hybrid, gene27738-v1.0-hybrid, gene24764-v1.0-hybrid, gene10638-v1.0-hybrid, gene28049-v1.0-hybrid, gene31928-v1.0-hybrid, gene20512-v1.0-hybrid, gene11215-v1.0-hybrid, gene18520-v1.0-hybrid, gene22339-v1.0-hybrid, gene20413-v1.0-hybrid, gene27795-v1.0-hybrid, gene32081-v1.0-hybrid, gene22256-v1.0-hybrid, gene24562-v1.0-hybrid, gene08058-v1.0-hybrid, gene11238-v1.0-hybrid, gene20353-v1.0-hybrid, gene25262-v1.0-hybrid,
gene25043-v1.0-hybrid, gene27382-v1.0-hybrid, gene30353-v1.0-hybrid, gene03725-v1.0-hybrid, gene28228-v1.0-hybrid, gene28466-v1.0-hybrid, gene09134-v1.0-hybrid, gene14894-v1.0-hybrid, gene26286-v1.0-hybrid, gene17313-v1.0-hybrid, gene30085-v1.0-hybrid, gene31329-v1.0-hybrid, gene08243-v1.0-hybrid, gene06791-v1.0-hybrid, gene18365-v1.0-hybrid, gene32641-v1.0-hybrid, gene13411-v1.0-hybrid, gene03478-v1.0-hybrid, gene03169-v1.0-hybrid, gene06152-v1.0-hybrid, gene13240-v1.0-hybrid, gene14211-v1.0-hybrid, gene14591-v1.0-hybrid, gene16186-v1.0-hybrid, gene30390-v1.0-hybrid,
gene20738-v1.0-hybrid, gene31009-v1.0-hybrid, gene02172-v1.0-hybrid, gene08110-v1.0-hybrid, gene11324-v1.0-hybrid, gene05812-v1.0-hybrid, gene25612-v1.0-hybrid, gene12019-v1.0-hybrid, gene10664-v1.0-hybrid, gene20597-v1.0-hybrid, gene06681-v1.0-hybrid, gene15751-v1.0-hybrid, gene07650-v1.0-hybrid, gene26590-v1.0-hybrid, gene22250-v1.0-hybrid, gene15133-v1.0-hybrid, gene14060-v1.0-hybrid, gene13197-v1.0-hybrid, gene25831-v1.0-hybrid, gene20237-v1.0-hybrid, gene08656-v1.0-hybrid, gene27959-v1.0-hybrid, gene09567-v1.0-hybrid, gene29945-v1.0-hybrid, gene20610-v1.0-hybrid,
gene18141-v1.0-hybrid, gene31736-v1.0-hybrid, gene29092-v1.0-hybrid, gene10744-v1.0-hybrid, gene34434-v1.0-hybrid, gene27012-v1.0-hybrid, gene30117-v1.0-hybrid, gene16634-v1.0-hybrid, gene21715-v1.0-hybrid, gene25244-v1.0-hybrid, gene15472-v1.0-hybrid, gene09021-v1.0-hybrid, gene18473-v1.0-hybrid, gene16624-v1.0-hybrid, gene28306-v1.0-hybrid, gene21533-v1.0-hybrid, gene30992-v1.0-hybrid, gene30928-v1.0-hybrid, gene24948-v1.0-hybrid, gene17078-v1.0-hybrid, gene24856-v1.0-hybrid, gene25466-v1.0-hybrid, gene18799-v1.0-hybrid, gene10563-v1.0-hybrid, gene05662-v1.0-hybrid,
gene25748-v1.0-hybrid, gene34858-v1.0-hybrid, gene33824-v1.0-hybrid, gene18369-v1.0-hybrid, gene08154-v1.0-hybrid, gene15619-v1.0-hybrid, gene23449-v1.0-hybrid, gene20748-v1.0-hybrid, gene02316-v1.0-hybrid, gene30789-v1.0-hybrid, gene23927-v1.0-hybrid, gene03845-v1.0-hybrid, gene31702-v1.0-hybrid, gene22467-v1.0-hybrid, gene03840-v1.0-hybrid, gene14077-v1.0-hybrid, gene18251-v1.0-hybrid, gene19579-v1.0-hybrid, gene18385-v1.0-hybrid, gene01389-v1.0-hybrid, gene04933-v1.0-hybrid, gene20593-v1.0-hybrid, gene03578-v1.0-hybrid, gene21455-v1.0-hybrid, gene17613-v1.0-hybrid,
gene27356-v1.0-hybrid, gene26733-v1.0-hybrid, gene29462-v1.0-hybrid, gene19457-v1.0-hybrid, gene17260-v1.0-hybrid, gene21305-v1.0-hybrid, gene08156-v1.0-hybrid, gene04830-v1.0-hybrid, gene02234-v1.0-hybrid, gene22851-v1.0-hybrid, gene31280-v1.0-hybrid, gene31927-v1.0-hybrid, gene12723-v1.0-hybrid, gene25311-v1.0-hybrid, gene16955-v1.0-hybrid, gene28261-v1.0-hybrid, gene26516-v1.0-hybrid, gene20609-v1.0-hybrid, gene06477-v1.0-hybrid, gene08446-v1.0-hybrid, gene18951-v1.0-hybrid, gene06894-v1.0-hybrid, gene23797-v1.0-hybrid, gene07047-v1.0-hybrid, gene13847-v1.0-hybrid,
gene31300-v1.0-hybrid, gene15189-v1.0-hybrid, gene12103-v1.0-hybrid, gene21569-v1.0-hybrid, gene11175-v1.0-hybrid, gene25587-v1.0-hybrid, gene09338-v1.0-hybrid, gene32316-v1.0-hybrid, gene23403-v1.0-hybrid, gene31436-v1.0-hybrid, gene07423-v1.0-hybrid, gene14784-v1.0-hybrid, gene32474-v1.0-hybrid, gene25536-v1.0-hybrid, gene07683-v1.0-hybrid, gene13576-v1.0-hybrid, gene27189-v1.0-hybrid, gene15771-v1.0-hybrid, gene19602-v1.0-hybrid, gene21615-v1.0-hybrid, gene24808-v1.0-hybrid, gene20217-v1.0-hybrid, gene16702-v1.0-hybrid, gene11310-v1.0-hybrid, gene02021-v1.0-hybrid,
gene13420-v1.0-hybrid, gene01896-v1.0-hybrid, gene29640-v1.0-hybrid, gene08769-v1.0-hybrid, gene13427-v1.0-hybrid, gene28684-v1.0-hybrid, gene25716-v1.0-hybrid, gene30985-v1.0-hybrid, gene10166-v1.0-hybrid, gene26125-v1.0-hybrid, gene29831-v1.0-hybrid, gene03236-v1.0-hybrid, gene24130-v1.0-hybrid, gene32107-v1.0-hybrid, gene25950-v1.0-hybrid, gene17978-v1.0-hybrid, gene30571-v1.0-hybrid, gene23703-v1.0-hybrid, gene12728-v1.0-hybrid, gene02254-v1.0-hybrid, gene27031-v1.0-hybrid, gene12051-v1.0-hybrid, gene02259-v1.0-hybrid, gene26613-v1.0-hybrid, gene10090-v1.0-hybrid,
gene30438-v1.0-hybrid, gene24851-v1.0-hybrid, gene24975-v1.0-hybrid, gene16653-v1.0-hybrid, gene04485-v1.0-hybrid, gene10167-v1.0-hybrid, gene27381-v1.0-hybrid, gene01152-v1.0-hybrid, gene18756-v1.0-hybrid, gene22333-v1.0-hybrid, gene10034-v1.0-hybrid, gene10033-v1.0-hybrid, gene10338-v1.0-hybrid, gene25634-v1.0-hybrid, gene03301-v1.0-hybrid, gene03097-v1.0-hybrid, gene06547-v1.0-hybrid, gene07415-v1.0-hybrid, gene12360-v1.0-hybrid, gene08423-v1.0-hybrid, gene27672-v1.0-hybrid, gene17383-v1.0-hybrid, gene14728-v1.0-hybrid, gene06744-v1.0-hybrid, gene08379-v1.0-hybrid,
gene12059-v1.0-hybrid, gene14895-v1.0-hybrid, gene10398-v1.0-hybrid, gene15608-v1.0-hybrid, gene21459-v1.0-hybrid, gene11107-v1.0-hybrid, gene13846-v1.0-hybrid
